One subsystem of KBase model GCF_000969905.1, a genome-scale metabolic model of Methanosarcina vacuolata Z-761: 9 reactions and 11 genes.
The model file names no subsystems; reactions are grouped by the subsystem or pathway that their identifiers have in BiGG, VMH, KEGG or MetaCyc, so a group may be only a fragment of its pathway.

1. (S)-2-Aceto-2-hydroxybutanoate:NADP+ oxidoreductase (isomerizing), EC 1.1.1.86, 5.4.99.3
   2-Aceto-2-hydroxybutanoate ⇌ (R)-3-Hydroxy-3-methyl-2-oxopentanoate  (cytosol)
   Genes: ilvC [MSVAZ_RS05365]

2. (R)-2,3-Dihydroxy-3-methylpentanoate:NADP+ oxidoreductase (isomerizing), EC 1.1.1.86
   NADP + 2,3-Dihydroxy-3-methylvalerate ⇌ NADPH + H+ + (R)-3-Hydroxy-3-methyl-2-oxopentanoate  (cytosol)
   Genes: ilvC [MSVAZ_RS05365]

3. L-Valine:pyruvate aminotransferase, EC 2.6.1.66
   Pyruvate + L-Valine ⇌ L-Alanine + 3-Methyl-2-oxobutanoate  (cytosol)
   Genes: MSVAZ_RS14340

4. acetyl-CoA:3-methyl-2-oxobutanoate C-acetyltransferase (thioester-hydrolysing, carboxymethyl-forming), EC 2.3.3.13, 4.1.3.12
   H2O + Acetyl-CoA + 3-Methyl-2-oxobutanoate → CoA + H+ + 2-Isopropylmalate  (cytosol)
   Genes: MSVAZ_RS00370 and MSVAZ_RS16935

5. 2-Isopropylmalate hydro-lyase, EC 4.2.1.33
   2-Isopropylmalate ⇌ H2O + 2-Isopropylmaleate  (cytosol)
   Genes: (MSVAZ_RS01295 and MSVAZ_RS11745) or (MSVAZ_RS12635 and MSVAZ_RS06040) or (MSVAZ_RS01295 and MSVAZ_RS11745 and MSVAZ_RS06040 and MSVAZ_RS12635)

6. 3-Isopropylmalate hydro-lyase, EC 4.2.1.33
   3-Isopropylmalate ⇌ H2O + 2-Isopropylmaleate  (cytosol)
   Genes: (MSVAZ_RS01295 and MSVAZ_RS11745) or (MSVAZ_RS12635 and MSVAZ_RS06040) or (MSVAZ_RS01295 and MSVAZ_RS11745 and MSVAZ_RS12635 and MSVAZ_RS06040)

7. 3-Isopropylmalate:NAD+ oxidoreductase, EC 1.1.1.85
   NAD + 3-Isopropylmalate ⇌ NADH + H+ + 2-isopropyl-3-oxosuccinate  (cytosol)
   Genes: MSVAZ_RS01300 and MSVAZ_RS16930

8. (R)-2,3-Dihydroxy-3-methylpentanoate hydro-lyase, EC 4.2.1.9
   2,3-Dihydroxy-3-methylvalerate → H2O + 3MOP  (cytosol)
   Genes: ilvD [MSVAZ_RS11820] and ilvD [MSVAZ_RS12950]

9. (R)-2,3-Dihydroxy-3-methylbutanoate:NADP+ oxidoreductase (isomerizing), EC 1.1.1.86
   NADP + 2,3-Dihydroxy-isovalerate ⇌ NADPH + H+ + 2-Oxo-3-hydroxyisovalerate  (cytosol)
   Genes: ilvC [MSVAZ_RS05365]

Subsystem: Valine, leucine and isoleucine biosynthesis